MapMan bin: Protein modification > phosphorylation > protein dual-specifity phosphatase families > MAP-kinase phosphatase
Species: Calamus simplicifolius
Database: MapMan bin assignment (PLAZA 5.0)
Identifier: 18.4.27.1
Parent bin: Protein modification > phosphorylation > protein dual-specifity phosphatase families

Genes assigned to this bin (10):
CALSI_Maker00001655, CALSI_Maker00004261, CALSI_Maker00013159, CALSI_Maker00014846, CALSI_Maker00016913, CALSI_Maker00026407, CALSI_Maker00031950, CALSI_Maker00039751, CALSI_Maker00046188, CALSI_Maker00050684
